IMP biosynthesis via salvage pathway in Mixta tenebrionis

Class: Purine metabolism. Proteins placed by automatic annotation (unreviewed entries).

Sub-pathway: IMP from hypoxanthine
Step 1 of 1: hypoxanthine phosphoribosyltransferase (EC 2.4.2.8). Genes: FKM52_05205 (A0A506VDS7)
  IMP + diphosphate = hypoxanthine + 5-phospho-alpha-D-ribose 1-diphosphate [RHEA:17973]
  GMP + diphosphate = guanine + 5-phospho-alpha-D-ribose 1-diphosphate [RHEA:25424]

Sub-pathway: IMP from inosine
Step 1 of 1: inosine kinase (EC 2.7.1.73). Genes: gsk (FKM52_15525, A0A506V726)
  inosine + ATP = IMP + ADP + H(+) [RHEA:21140]
  guanosine + ATP = GMP + ADP + H(+) [RHEA:27710]
